Glycolate biosynthesis in Limoniibacter endophyticus

Class: Organic acid metabolism. Proteins placed by automatic annotation (unreviewed entries).

Sub-pathway: glycolate from 2-phosphoglycolate
Step 1 of 1: phosphoglycolate phosphatase (EC 3.1.3.18). Genes: gph (GCM10010136_26270, A0A8J3GI45)
  2-phosphoglycolate + H2O = glycolate + phosphate [RHEA:14369]
